Organism: Galbitalea soli. Proteins placed by automatic annotation (unreviewed entries).

Other members. Genes: lspA (G3T37_01460, A0A7C9TPB9)

Pathway: lipoprotein biosynthesis (signal peptide cleavage) (protein modification) in Galbitalea soli.
